A KEGG organism pathway
Organism: Rhinopithecus roxellana (golden snub-nosed monkey) (Eukaryotes > Animals > Mammals > Primates)
The steps and any description are KEGG's general ones. This genome's genes are matched to them by orthology.

## Interactions and regulation (reference wiring, genes placed by orthology)
- Key: -> activation, -| inhibition, => induced expression, =| repressed expression, --- binding, -+- dissociation, ..> indirect effect, -/- lost interaction, ... state change.
- L-Glutamate -> GRM2/GRM3
- GRM2/GRM3 -> GNAI3/GNAI2/GNAI1
- GNAI3/GNAI2/GNAI1 -| ADCY5
- ADCY5 -> 3',5'-Cyclic AMP
- 3',5'-Cyclic AMP -> PRKACG/PRKACB/104661051 [PKA]
- Dopamine -> DRD1; DRD2
- DRD2 -> GNAI3/GNAI2/GNAI1
- DRD1 -> GNAS/104663799 [GNAS]
- GNAS/104663799 [GNAS] -> ADCY5
- Cocaine (USP) -| SLC6A3
- PRKACG/PRKACB/104661051 [PKA] -> CREB1 group (CREB1, ATF2, ATF4, CREB3L2, CREB3L4, CREB3L3, CREB3L1, CREB3, CREB5, ATF6B)
- CREB1 group => PDYN; BDNF
- GPSM1 -| GNAI3/GNAI2/GNAI1
- RGS9 -| GNAI3/GNAI2/GNAI1
- GRIN1 group (GRIN1, GRIN2A, GRIN2B, GRIN2C, GRIN2D, GRIN3A, GRIN3B) --- DLG4
- CDK5R1 --- CDK5
- CDK5 -> DLG4; PPP1R1B (phosphorylation)
- PPP1R1B -| PRKACG/PRKACB/104661051 [PKA]
- the complex of JUN + FOSB => GRIA2; NFKB1/RELA; CDK5

## Genes
- MAOA (104653770): amine oxidase [flavin-containing] A isoform X1 [K00274; EC 1.4.3.4]
- MAOB (104653771): amine oxidase [flavin-containing] B [K00274; EC 1.4.3.4]
- TH (104677105): tyrosine 3-monooxygenase isoform X1 [K00501; EC 1.14.16.2]
- DDC (104657651): aromatic-L-amino-acid decarboxylase isoform X1 [K01593; EC 4.1.1.28, 4.1.1.105]
- CDK5 (104675398): cyclin-dependent-like kinase 5 [K02090; EC 2.7.11.22]
- NFKB1 (104662315): nuclear factor NF-kappa-B p105 subunit isoform X1 [K02580]
- DRD1 (104681930): D(1A) dopamine receptor [K04144]
- DRD2 (104677371): D(2) dopamine receptor isoform X1 [K04145]
- 104661051: LOW QUALITY PROTEIN: cAMP-dependent protein kinase catalytic subunit alpha [K04345; EC 2.7.11.11]
- PRKACG (104662061): cAMP-dependent protein kinase catalytic subunit gamma isoform X1 [K04345; EC 2.7.11.11]
- PRKACB (104677489): cAMP-dependent protein kinase catalytic subunit beta isoform X1 [K04345; EC 2.7.11.11]
- BDNF (104671126): brain-derived neurotrophic factor isoform X1 [K04355]
- ATF4 (104682563): cyclic AMP-dependent transcription factor ATF-4 [K04374]
- JUN (104664278): transcription factor AP-1 [K04448]
- ATF2 (104672399): cyclic AMP-dependent transcription factor ATF-2 isoform X1 [K04450]
- GRM2 (104676756): metabotropic glutamate receptor 2 [K04605]
- GRM3 (104668024): metabotropic glutamate receptor 3 isoform X1 [K04606]
- GNAI3 (104655987): guanine nucleotide-binding protein G(i) subunit alpha [K04630]
- GNAI2 (104667102): guanine nucleotide-binding protein G(i) subunit alpha-2 isoform X1 [K04630]
- GNAI1 (104673307): guanine nucleotide-binding protein G(i) subunit alpha-1 [K04630]
- GNAS (104663797): guanine nucleotide-binding protein G(s) subunit alpha isoforms XLas isoform X1 [K04632]
- 104663799: neuroendocrine secretory protein 55 [K04632]
- RELA (104664815): transcription factor p65 [K04735]
- SLC6A3 (104668699): sodium-dependent dopamine transporter [K05036]
- GRIA2 (104658112): glutamate receptor 2 isoform X1 [K05198]
- GRIN1 (104669771): glutamate receptor ionotropic, NMDA 1 isoform X1 [K05208]
- GRIN2A (104667722): glutamate receptor ionotropic, NMDA 2A isoform X1 [K05209]
- GRIN2B (104679865): glutamate receptor ionotropic, NMDA 2B [K05210]
- GRIN2C (104681333): LOW QUALITY PROTEIN: glutamate receptor ionotropic, NMDA 2C [K05211]
- GRIN2D (104666582): glutamate receptor ionotropic, NMDA 2D [K05212]
- GRIN3A (104670807): glutamate receptor ionotropic, NMDA 3A isoform X1 [K05213]
- GRIN3B (104671458): glutamate receptor ionotropic, NMDA 3B [K05214]
- CREB1 (104680220): cyclic AMP-responsive element-binding protein 1 isoform X1 [K05870]
- ADCY5 (104668142): adenylate cyclase type 5 [K08045; EC 4.6.1.1]
- SLC18A1 (104672557): chromaffin granule amine transporter isoform X1 [K08155]
- SLC18A2 (104682306): synaptic vesicular amine transporter [K08155]
- FOSB (104673442): protein fosB isoform X1 [K09029]
- CREB5 (104681895): cyclic AMP-responsive element-binding protein 5 isoform X1 [K09047]
- CREB3L2 (104656623): cyclic AMP-responsive element-binding protein 3-like protein 2 [K09048]
- CREB3L4 (104663511): cyclic AMP-responsive element-binding protein 3-like protein 4 [K09048]
- CREB3L3 (104665486): cyclic AMP-responsive element-binding protein 3-like protein 3 isoform X1 [K09048]
- CREB3L1 (104668385): cyclic AMP-responsive element-binding protein 3-like protein 1 [K09048]
- CREB3 (104672444): cyclic AMP-responsive element-binding protein 3 [K09048]
- ATF6B (104674035): cyclic AMP-dependent transcription factor ATF-6 beta isoform X1 [K09049]
- CDK5R1 (104669329): cyclin-dependent kinase 5 activator 1 isoform X1 [K11716]
- DLG4 (104673336): disks large homolog 4 isoform X1 [K11828]
- RGS9 (104675434): regulator of G-protein signaling 9 [K13765]
- PPP1R1B (104674855): protein phosphatase 1 regulatory subunit 1B [K15494]
- GPSM1 (104669678): G-protein signaling modulator 1 [K15839]
- PDYN (104674637): proenkephalin-B [K15840]

The pathway described above: Cocaine addiction - Rhinopithecus roxellana (golden snub-nosed monkey)
KEGG pathway rro05030
Class: Human Diseases > Substance dependence
